Organism: Rattus norvegicus (translated from human by orthology)

Regulation collected from pathway and interaction resources:
1. Phosphorylation at Ser52 by Cdk2 [SIGNOR; PMID 12851383]
2. Phosphorylation at Ser67 by Csnk2a1 [HPRD, KEA, PhosphoNetworks, PhosphoSite, SIGNOR, phosphoELM; PMID 10523317, 15302935, 17693683, 18452278, 18669648, 18767875, 19413330, 19415658, 19651622, 19664994, 19664995, 20058876, 20068231, 20230923, 17081983, 12851383]; Csnk2a2 [HPRD, KEA, PhosphoNetworks, PhosphoSite, phosphoELM; PMID 10523317, 15302935, 17081983]

Target: Lig1
Identifier: Q9JHY8
Protein name: DNA ligase 1